Organism: Desulfofarcimen acetoxidans DSM 771. Proteins placed by automatic annotation (unreviewed entries).

Sub-pathway: CDP-diacylglycerol from sn-glycerol 3-phosphate
Step 3 of 3: phosphatidate cytidylyltransferase (EC 2.7.7.41). Genes: Dtox_3206 (C8W4R2)
  a 1,2-diacyl-sn-glycero-3-phosphate + CTP + H(+) = a CDP-1,2-diacyl-sn-glycerol + diphosphate [RHEA:16229]

Pathway: CDP-diacylglycerol biosynthesis (phospholipid metabolism) in Desulfofarcimen acetoxidans DSM 771.
